A KEGG organism pathway
Organism: Monosiga brevicollis (Eukaryotes > Protists > other Opisthokonta > Choanoflagellates)
Derived from the reference map by orthology, which does not show that the pathway is active here.

[Reaction sequence 1]
(1) Pyruvate + Thiamin diphosphate => 2-(alpha-Hydroxyethyl)thiamine diphosphate. Pyruvate + Thiamin diphosphate <=> 2-(alpha-Hydroxyethyl)thiamine diphosphate + CO2 (R00014, EC 1.2.4.1). Catalysed by pyruvate dehydrogenase E1 component subunit alpha: MONBRDRAFT_32589; pyruvate dehydrogenase E1 component subunit beta: MONBRDRAFT_12039.
(2) 2-(alpha-Hydroxyethyl)thiamine diphosphate + Enzyme N6-(lipoyl)lysine <=> [Dihydrolipoyllysine-residue acetyltransferase] S-acetyldihydrolipoyllysine + Thiamin diphosphate (R03270, EC 1.2.4.1). Catalysed by pyruvate dehydrogenase E1 component subunit alpha: MONBRDRAFT_32589; pyruvate dehydrogenase E1 component subunit beta: MONBRDRAFT_12039.
(3) [Dihydrolipoyllysine-residue acetyltransferase] S-acetyldihydrolipoyllysine <=> Acetyl-CoA + Enzyme N6-(dihydrolipoyl)lysine. Acetyl-CoA + Enzyme N6-(dihydrolipoyl)lysine <=> CoA + [Dihydrolipoyllysine-residue acetyltransferase] S-acetyldihydrolipoyllysine (R02569, EC 2.3.1.12). Catalysed by pyruvate dehydrogenase E2 component (dihydrolipoyllysine-residue acetyltransferase): MONBRDRAFT_37222.
Alternative to steps 1-3: Pyruvate => Acetyl-CoA. Pyruvate + CoA + NAD+ <=> Acetyl-CoA + CO2 + NADH + H+ (R00209, EC 1.2.1.104). Catalysed by pyruvate dehydrogenase E1 component subunit alpha: MONBRDRAFT_32589; pyruvate dehydrogenase E1 component subunit beta: MONBRDRAFT_12039; dihydrolipoyl dehydrogenase: MONBRDRAFT_38992; pyruvate dehydrogenase E2 component (dihydrolipoyllysine-residue acetyltransferase): MONBRDRAFT_37222.
(4) Enzyme N6-(dihydrolipoyl)lysine <=> Enzyme N6-(lipoyl)lysine. Enzyme N6-(dihydrolipoyl)lysine + NAD+ <=> Enzyme N6-(lipoyl)lysine + NADH + H+ (R07618, EC 1.8.1.4). Catalysed by dihydrolipoyl dehydrogenase: MONBRDRAFT_38992.

[Further reactions]
(S)-Malate <=> Pyruvate + CO2. (S)-Malate + NADP+ <=> Pyruvate + CO2 + NADPH + H+ (R00216, EC 1.1.1.40). Catalysed by malate dehydrogenase (oxaloacetate-decarboxylating)(NADP+): MONBRDRAFT_33221.
Oxaloacetate <=> (S)-Malate. (S)-Malate + NAD+ <=> Oxaloacetate + NADH + H+ (R00342, EC 1.1.1.37). Catalysed by malate dehydrogenase: MONBRDRAFT_15806, MONBRDRAFT_39154; malate dehydrogenase: MONBRDRAFT_38523.
Phosphoenolpyruvate => Pyruvate. ATP + Pyruvate <=> ADP + Phosphoenolpyruvate (R00200, EC 2.7.1.40). Catalysed by pyruvate kinase: MONBRDRAFT_14293.
Acetate <=> Acetyl adenylate. ATP + Acetate <=> Diphosphate + Acetyl adenylate (R00316, EC 6.2.1.1). Catalysed by acetyl-CoA synthetase: MONBRDRAFT_20111, MONBRDRAFT_13263.
Acetyl adenylate <=> Acetyl-CoA. Acetyl adenylate + CoA <=> AMP + Acetyl-CoA (R00236, EC 6.2.1.1). Catalysed by acetyl-CoA synthetase: MONBRDRAFT_20111, MONBRDRAFT_13263.
Acetyl-CoA => Acetoacetyl-CoA. 2 Acetyl-CoA <=> CoA + Acetoacetyl-CoA (R00238, EC 2.3.1.9). Catalysed by acetyl-CoA C-acetyltransferase: MONBRDRAFT_32674.
Acetyl-CoA => (R)-2-Hydroxybutane-1,2,4-tricarboxylate. Acetyl-CoA + H2O + 2-Oxoglutarate <=> (R)-2-Hydroxybutane-1,2,4-tricarboxylate + CoA (R00271, EC 2.3.3.14). Catalysed by homocitrate synthase: MONBRDRAFT_34312.
Pyruvate => Oxaloacetate. ATP + Pyruvate + HCO3- <=> ADP + Orthophosphate + Oxaloacetate (R00344, EC 6.4.1.1). Catalysed by pyruvate carboxylase: MONBRDRAFT_10371.
Acetyl-CoA => Malonyl-CoA. ATP + Acetyl-CoA + HCO3- <=> ADP + Orthophosphate + Malonyl-CoA (R00742, EC 6.4.1.2). Catalysed by acetyl-CoA carboxylase / biotin carboxylase 1: MONBRDRAFT_10823.
(R)-Lactate => Pyruvate. (R)-Lactate + 2 Ferricytochrome c <=> Pyruvate + 2 Ferrocytochrome c + 2 H+ (R00197, EC 1.1.2.4). Catalysed by D-lactate dehydrogenase (cytochrome): MONBRDRAFT_15213.
Oxaloacetate <=> Phosphoenolpyruvate. ATP + Oxaloacetate <=> ADP + Phosphoenolpyruvate + CO2 (R00341, EC 4.1.1.49). Catalysed by phosphoenolpyruvate carboxykinase (ATP): MONBRDRAFT_18344.
Phosphoenolpyruvate => Pyruvate. Nucleoside triphosphate + Pyruvate <=> NDP + Phosphoenolpyruvate (R02320, EC 2.7.1.40). Catalysed by pyruvate kinase: MONBRDRAFT_14293.
(S)-Malate <=> Fumarate. (S)-Malate <=> Fumarate + H2O (R01082, EC 4.2.1.2). Catalysed by fumarate hydratase, class I: MONBRDRAFT_37063; fumarate hydratase, class II: MONBRDRAFT_9875.
(S)-Lactate <=> Pyruvate. (S)-Lactate + NAD+ <=> Pyruvate + NADH + H+ (R00703, EC 1.1.1.27). Catalysed by L-lactate dehydrogenase: MONBRDRAFT_32392.
Ethanol <=> Acetaldehyde. Ethanol + NADP+ <=> Acetaldehyde + NADPH + H+ (R00746, EC 1.1.1.2). Catalysed by alcohol dehydrogenase (NADP+): MONBRDRAFT_32881, MONBRDRAFT_20622.
Acetaldehyde <=> Acetate. Acetaldehyde + NAD+ + H2O <=> Acetate + NADH + H+ (R00710, EC 1.2.1.3). Catalysed by aldehyde dehydrogenase (NAD+): MONBRDRAFT_27372; aldehyde dehydrogenase family 7 member A1: MONBRDRAFT_37970.
Ethanol <=> Acetaldehyde. Ethanol + NAD+ <=> Acetaldehyde + NADH + H+ (R00754, EC 1.1.1.1). Catalysed by S-(hydroxymethyl)glutathione dehydrogenase / alcohol dehydrogenase: MONBRDRAFT_20739, MONBRDRAFT_32407.
(R)-S-Lactoylglutathione => (R)-Lactate. (R)-S-Lactoylglutathione + H2O <=> Glutathione + (R)-Lactate (R01736, EC 3.1.2.6). Catalysed by hydroxyacylglutathione hydrolase: MONBRDRAFT_34241, MONBRDRAFT_30493, MONBRDRAFT_2176.
(R)-S-Lactoylglutathione <=> Methylglyoxal. (R)-S-Lactoylglutathione <=> Glutathione + Methylglyoxal (R02530, EC 4.4.1.5). Catalysed by lactoylglutathione lyase: MONBRDRAFT_11616.

[Compounds on the reference map, across all species]
Pyruvate; Acetyl-CoA; Acetate; Oxaloacetate; Succinate; Formate; Thiamin diphosphate; Phosphoenolpyruvate; Malonyl-CoA; Acetaldehyde; Fumarate; (S)-Malate; (S)-Lactate; Acetyl phosphate; (R)-Lactate; Acetoacetyl-CoA; (S)-Lactaldehyde; Ethanol; Methylglyoxal; (R)-Lactaldehyde; (R)-2-Hydroxybutane-1,2,4-tricarboxylate; (R)-2-Ethylmalate; alpha-Isopropylmalate; Acetylenedicarboxylate; (R)-S-Lactoylglutathione; 2-Hydroxyethylenedicarboxylate; 2-(alpha-Hydroxyethyl)thiamine diphosphate; Acetyl adenylate; 2-Propylmalate; Enzyme N6-(lipoyl)lysine; Enzyme N6-(dihydrolipoyl)lysine; [Dihydrolipoyllysine-residue acetyltransferase] S-acetyldihydrolipoyllysine

This pathway is Pyruvate metabolism - Monosiga brevicollis.
KEGG pathway mbr00620
Class: Metabolism > Carbohydrate metabolism

[Modules complete in this genome]
Pyruvate oxidation, pyruvate => acetyl-CoA (M00307)

[Related pathways]
Glycolysis / Gluconeogenesis; Citrate cycle (TCA cycle); Fatty acid biosynthesis; Alanine, aspartate and glutamate metabolism; Glycine, serine and threonine metabolism; Valine, leucine and isoleucine biosynthesis; Lysine biosynthesis; Glyoxylate and dicarboxylate metabolism; Propanoate metabolism; Butanoate metabolism; Nicotinate and nicotinamide metabolism
